A pathway in Mus musculus.

How the pathway is wired (the order is not curated; it follows the arrows of the diagram):
1. Hras leads to (Braf, Raf1, Araf)
2. (Braf, Raf1, Araf) leads to (Map2k1 {P at Ser218, P at Ser222}, Map2k2 {P at Ser226, P at Ser222})
3. (Map2k1 {P at Ser218, P at Ser222}, Map2k2 {P at Ser226, P at Ser222}) leads to Mapk1 {P at Tyr187, P at Thr185}
4. Mapk1 {P at Tyr187, P at Thr185} leads to Rps6ka5 {P at Thr581} [nucleus]
5. Rps6ka5 {P at Thr581} [nucleus] -> Myc [nucleus] (transcription/translation)
6. Myc [nucleus] -> (Ccnd1, Cdk4) (transcription/translation)
7. Normal urothelium leads to Hyperplasia (dashed line)
8. Hyperplasia leads to Low-grade non-invasive papillary tumor (dashed line)
9. Low-grade non-invasive papillary tumor leads to Recurrence (dashed line)
10. Recurrence leads to Invasive tumor (High-grade) (dashed line)
11. Invasive tumor (High-grade) leads to Metastasis (dashed line)
12. Normal urothelium leads to CIS / dysplasia (dashed line)
13. CIS / dysplasia leads to Invasive tumor (High-grade) (dashed line)
14. Fgfr3 leads to (Hras, Nras, Kras) (dashed line)
15. (Hras, Nras, Kras) leads to (Braf, Raf1, Araf)
16. (Hras, Nras, Kras) leads to PI3K (PMID 24122582)
17. Promoter methylation [nucleus] -> (Dapk1, Dapk2, Dapk3) (transcription/translation)
18. Promoter methylation [nucleus] -> Rassf1 [nucleus] (transcription/translation)
19. Promoter methylation [nucleus] -> CDKN2A [nucleus] (transcription/translation)
20. (Dapk1, Dapk2, Dapk3) is converted to (Dapk1, Dapk2, Dapk3)
21. (Dapk1, Dapk2, Dapk3) inhibits Mapk1 {P at Tyr187, P at Thr185}
22. Rassf1 [nucleus] is converted to Rassf1
23. Rassf1 inhibits (Hras, Nras, Kras)
24. CDKN2A [nucleus] inhibits Mdm2 [nucleus]
25. Mdm2 [nucleus] inhibits Trp53 [nucleus]
26. Trp53 [nucleus] -> Cdkn1a [nucleus] (transcription/translation)
27. Trp53 [nucleus] -> Thbs1 [nucleus] (transcription/translation)
28. Cdkn1a [nucleus] inhibits (Ccnd1, Cdk4)
29. Thbs1 [nucleus] leads to [Angiogenesis] [nucleus] (dashed line)
30. CDKN2A [nucleus] inhibits (Ccnd1, Cdk4)
31. Ccnd1 [nucleus] leads to Rb1 {P at Ser780} [nucleus]
32. Rb1 {P at Ser780} [nucleus] binds E2f1 [nucleus]
33. E2f1 [nucleus] leads to G1/S progression [nucleus]
34. Src <=> Upk3a
35. Src is converted to (Mmp2, Mmp9)
36. (Mmp2, Mmp9) is converted to Hbegf
37. Hbegf leads to Egfr
38. Egfr leads to [ErbB signaling pathway] (dashed line)
39. [ErbB signaling pathway] -> Vegfa [nucleus] (transcription/translation)
40. [ErbB signaling pathway] -> (Mmp1b, Mmp2, Mmp9) (transcription/translation)
41. [ErbB signaling pathway] -> IL8 [nucleus] (transcription/translation)
42. Vegfa [nucleus] leads to Endothelial cell proliferation [nucleus] (dashed line)
43. Vegfa [nucleus] leads to Endothelial cell migration [nucleus] (dashed line)
44. Endothelial cell proliferation [nucleus] leads to [Angiogenesis] [nucleus] (dashed line)
45. Endothelial cell migration [nucleus] leads to [Angiogenesis] [nucleus] (dashed line)
46. (Mmp1b, Mmp2, Mmp9) leads to Degradation of extracellular matrix [nucleus] (dashed line)
47. Degradation of extracellular matrix [nucleus] leads to Endothelial cell migration [nucleus] (dashed line)
48. IL8 [nucleus] leads to Chemoattraction of endothelial cells [nucleus] (dashed line)
49. Chemoattraction of endothelial cells [nucleus] leads to Endothelial cell migration [nucleus] (dashed line)
50. Mmp2 is converted to Upk3a
51. Egf leads to (Egfr, Erbb2)
52. Erbb2 leads to (Hras, Nras, Kras) (dashed line)
53. Reduced expression leads to Cdh1 (dashed line)
54. Cdh1 leads to Defect in cell-cell adhesion (dashed line)
55. Tymp leads to Oxidative stress (dashed line)
56. Oxidative stress -> Vegfa [nucleus] (transcription/translation)
57. Oxidative stress -> (Mmp1b, Mmp2, Mmp9) (transcription/translation)
58. Oxidative stress -> IL8 [nucleus] (transcription/translation)

Also drawn, without a connecting line: (Pik3r2, Pik3r1)

Members (39): Dapk1, Ccnd1, E2f1, Vegfa, Fgfr3, Egf, Myc, Cdh1, Dapk2, Thbs1, Egfr, Cdkn1a, Rps6ka5, Cdkn2a, Erbb2, Pik3r2, Mmp1b, Braf, Mdm2, Dapk3, Hras, Trp53, Tymp, Rb1, Pik3r1, Rassf1, Cdk4, Nras, Kras, Raf1, Araf, Mmp2, Mmp9, Hbegf, Upk3a, Src, Map2k1, Map2k2, Mapk1

This is the pathway: Bladder cancer
Mus musculus pathway, WikiPathways WP2828
This pathway was inferred from Homo sapiens pathway WP2828.gpml (WP2828_r140995) with a 91.0% conversion rate.
Classified as: cancer pathway; bladder urothelial cell; cancer; papillary renal cell carcinoma; urinary bladder cancer; bladder disease; disease pathway

The urothelium covers the luminal surface of almost the entire urinary tract, extending from the renal pelvis, through the ureter and bladder, to the proximal urethra. The majority of urothelial carcinomas are bladder carcinomas, and urothelial carcinomas of the renal pelvis and ureter account for only approximately 7% of the total. Urothelial tumors arise and evolve through divergent phenotypic pathways. Some tumors progress from urothelial hyperplasia to low-grade non-invasive superficial papillary tumors. More aggressive variants arise either from flat, high-grade carcinoma in situ (CIS) and progress to invasive tumors, or they arise de novo as invasive tumors. Low-grade papillary tumors frequently show a constitutive activation of the receptor tyrosine kinase-Ras pathway, exhibiting activating mutations in the HRAS and fibroblast growth factor receptor 3 (FGFR3) genes. In contrast, CIS and invasive tumors frequently show alterations in the TP53 and RB genes and pathways. Invasion and metastases are promoted by several factors that alter the tumor microenvironment, including the aberrant expression of  E-cadherins (E-cad), matrix metalloproteinases (MMPs), angiogenic factors such as vascular endothelial growth factor (VEGF). Phosphorylation sites were added based on information from PhosphoSitePlus (R), https://www.phosphosite.org.

Proteins on this pathway have targeted assays available via the CPTAC Assay Portal.

Linked pathways: p53 signaling pathway; ErbB signaling pathway; Cell cycle; MAPK signaling pathway; Adherens junction; VEGF signaling pathway; Angiogenesis
Diagram labels: Urothelial cell; Legend; Activating mutation; Nucleus; Inactivating mutation
Notes on components:
- Myc: "C-MYC" originally
Literature for components:
- Fgfr3: PMID 16474624, 22899908, 23175443
- Pik3r1: PMID 22417847
References:
- Calderaro J et al. (2014) PI3K/AKT pathway activation in bladder carcinogenesis. Int J Cancer. PMID 24122582
- Hornbeck PV et al. (2015) PhosphoSitePlus, 2014: mutations, PTMs and recalibrations. Nucleic Acids Res. PMID 25514926
- di Martino E et al. (2012) A Decade of FGF Receptor Research in Bladder Cancer: Past, Present, and Future Challenges. Adv Urol. PMID 22899908
- Williams SV et al. (2013) Oncogenic FGFR3 gene fusions in bladder cancer. Hum Mol Genet. PMID 23175443
- Wolf EM et al. (2005) Mechanisms of Disease: genetic and epigenetic alterations that drive bladder cancer. http://www.ncbi.nlm.nih.gov/pubmed/16474624. PMID 16474624
- Juanpere N et al. (2012) Mutations in FGFR3 and PIK3CA, singly or combined with RAS and AKT1, are associated with AKT but not with MAPK pathway activation in urothelial bladder cancer. Hum Pathol. PMID 22417847
- Bladder Cancer Pathway http://www.genome.jp/dbget-bin/www_bget?pathway:map05219. KEGG Pathway map05219